Clusters of the STRING functional association network
Organism: Cryptococcus deuterogattii R265
Each line gives the genes, then the name.

CNBG_1337, CNBG_2302, CNBG_5663, CNBG_3797, CNBG_5401 -> Nucleosome core, and Histone-binding protein RBBP4 or subunit C of CAF1 complex
CNBG_0620, CNBG_0227, CNBG_0327, CNBG_1435, CNBG_1960, CNBG_1192, CNBG_2778, CNBG_3318, CNBG_2407, CNBG_3528, CNBG_3077, CNBG_4438, CNBG_3482, CNBG_3662, CNBG_4783, CNBG_5283, CNBG_4567, CNBG_5838, CNBG_6125, CNBG_2314, CNBG_3644, CNBG_5351 -> Mixed, incl. RMTs methylate histone arginines, and SWI/SNF superfamily-type complex
CNBG_0620, CNBG_0227, CNBG_0327, CNBG_1435, CNBG_1192, CNBG_2778, CNBG_3318, CNBG_3077, CNBG_4438, CNBG_4783, CNBG_5283, CNBG_4567, CNBG_6125, CNBG_2314, CNBG_3644 -> SWI/SNF superfamily-type complex, and Marvel domain
CNBG_0227, CNBG_0327, CNBG_1192, CNBG_3318, CNBG_3077, CNBG_4783, CNBG_5283, CNBG_6125, CNBG_2314, CNBG_3644 -> SWI/SNF complex, and RSC-type complex
CNBG_1192, CNBG_3318, CNBG_3077, CNBG_4783, CNBG_5283 -> SWI/SNF complex, and DEK, C-terminal
CNBG_1110, CNBG_1842, CNBG_4564, CNBG_5396, CNBG_9619 -> Mixed, incl. Velvet factor, and FAD binding
CNBG_3554, CNBG_5284, CNBG_1736, CNBG_9160, CNBG_9161 -> Mixed, incl. Osmosensor activity, and Target SNARE coiled-coil homology domain
CNBG_3120, CNBG_2802, CNBG_5867, CNBG_1594, CNBG_2496 -> Cdc42, and PB1 domain
CNBG_0138, CNBG_0395, CNBG_0405, CNBG_1053, CNBG_0885, CNBG_0402, CNBG_1613, CNBG_1347, CNBG_2453, CNBG_1512, CNBG_2022, CNBG_2272, CNBG_2337, CNBG_2872, CNBG_2937, CNBG_4174, CNBG_4194, CNBG_4578, CNBG_4933, CNBG_4487, CNBG_5490, CNBG_5928, CNBG_5670, CNBG_5915, CNBG_5052, CNBG_5687, CNBG_1154, CNBG_1569, CNBG_2234, CNBG_2949, CNBG_4419, CNBG_5634, CNBG_6184, CNBG_0641, CNBG_0821, CNBG_1011, CNBG_3526, CNBG_4471, CNBG_4476, CNBG_4521, CNBG_5041, CNBG_5926 -> Mixed, incl. Cis-regulatory region sequence-specific DNA binding, and Transcription factor TFIIIC complex
CNBG_0138, CNBG_1053, CNBG_0885, CNBG_2453, CNBG_1512, CNBG_2022, CNBG_2937, CNBG_4174, CNBG_4578, CNBG_4487, CNBG_5928, CNBG_5670, CNBG_5915, CNBG_5052, CNBG_2234, CNBG_4419, CNBG_5634, CNBG_6184, CNBG_0641, CNBG_4471, CNBG_4476, CNBG_5926 -> Mixed, incl. Helix loop helix domain, and Cis-regulatory region sequence-specific DNA binding
CNBG_0885, CNBG_2453, CNBG_1512, CNBG_2937, CNBG_4487, CNBG_5670, CNBG_2234, CNBG_5634, CNBG_6184, CNBG_0641, CNBG_4476, CNBG_5926 -> Mixed, incl. Helix loop helix domain, and Kelch motif
CNBG_0885, CNBG_2453, CNBG_2937, CNBG_5670, CNBG_2234, CNBG_5634 -> Mixed, incl. Helix loop helix domain, and High mobility group box domain
CNBG_0138, CNBG_1053, CNBG_2022, CNBG_4174, CNBG_4578, CNBG_5928, CNBG_5915, CNBG_5052, CNBG_4419, CNBG_4471 -> Mixed, incl. Tetratricopeptide repeat, and Fungal specific transcription factor domain
CNBG_0138, CNBG_2022, CNBG_4578, CNBG_5928, CNBG_5052 -> Mixed, incl. Tetratricopeptide repeat, and Transcription factor domain, fungi
CNBG_0395, CNBG_0405, CNBG_0402, CNBG_1613, CNBG_2872, CNBG_4194, CNBG_4933, CNBG_5490, CNBG_5687, CNBG_1154, CNBG_1569, CNBG_2949, CNBG_0821, CNBG_1011, CNBG_3526, CNBG_5041 -> Mixed, incl. Transcription factor TFIIIC complex, and rRNA (uridine-N3-)-methyltransferase activity
CNBG_0395, CNBG_2872, CNBG_4933, CNBG_1569, CNBG_1011, CNBG_5041 -> Transcription factor TFIIIC complex
CNBG_0402, CNBG_4194, CNBG_5490, CNBG_5687, CNBG_2949, CNBG_3526 -> rRNA (uridine-N3-)-methyltransferase activity, and Protein targeting to lysosome
CNBG_0368, CNBG_0953, CNBG_1058, CNBG_1353, CNBG_0517, CNBG_1340, CNBG_2375, CNBG_2465, CNBG_2207, CNBG_4137, CNBG_4029, CNBG_3212, CNBG_3362, CNBG_3914, CNBG_4515, CNBG_4520, CNBG_3736, CNBG_4612, CNBG_5598, CNBG_5127, CNBG_2964, CNBG_1301, CNBG_1401, CNBG_2716, CNBG_2786, CNBG_3081, CNBG_3251, CNBG_3885, CNBG_4336, CNBG_4541, CNBG_4671, CNBG_9614, CNBG_9600, CNBG_9169 -> Mixed, incl. Factors involved in megakaryocyte development and platelet production, and FORKHEAD
CNBG_0368, CNBG_0953, CNBG_1058, CNBG_0517, CNBG_2375, CNBG_2465, CNBG_2207, CNBG_4029, CNBG_3212, CNBG_3362, CNBG_3914, CNBG_3736, CNBG_5598, CNBG_5127, CNBG_1301, CNBG_1401, CNBG_2716, CNBG_2786, CNBG_3081, CNBG_3885, CNBG_4336, CNBG_4671, CNBG_9614, CNBG_9600, CNBG_9169 -> Mixed, incl. FORKHEAD, and Protein-arginine omega-N asymmetric methyltransferase activity
CNBG_0368, CNBG_0517, CNBG_2375, CNBG_2465, CNBG_4029, CNBG_3362, CNBG_3914, CNBG_3736, CNBG_5598, CNBG_5127, CNBG_1301, CNBG_1401, CNBG_2786, CNBG_3081, CNBG_4336, CNBG_4671, CNBG_9614, CNBG_9600, CNBG_9169 -> Mixed, incl. SUMOylation of transcription factors, and Protein-arginine omega-N asymmetric methyltransferase activity
CNBG_0368, CNBG_0517, CNBG_2375, CNBG_2465, CNBG_4029, CNBG_3914, CNBG_5598, CNBG_5127, CNBG_1301, CNBG_1401, CNBG_4336, CNBG_9614, CNBG_9600 -> Mixed, incl. Protein-arginine omega-N asymmetric methyltransferase activity, and SUMOylation of transcription factors
CNBG_0517, CNBG_4029, CNBG_3914, CNBG_5598, CNBG_9614, CNBG_9600 -> Protein-arginine omega-N asymmetric methyltransferase activity, and Zinc finger binding to DNA consensus sequence [AT]GATA[AG]
CNBG_0368, CNBG_2375, CNBG_5127, CNBG_1301, CNBG_4336 -> Mixed, incl. High mobility group box domain, and FHA domain
CNBG_1958, CNBG_2285, CNBG_3366, CNBG_4821, CNBG_9304 -> RND2 GTPase cycle, and Hr1 repeat
CNBG_1340, CNBG_4137, CNBG_4515, CNBG_4612, CNBG_2964 -> Mixed, incl. PAS domain, and Photoreceptor activity
CNBG_0233, CNBG_1348, CNBG_1760, CNBG_2063, CNBG_2323, CNBG_2405, CNBG_2668, CNBG_2645, CNBG_3098, CNBG_3427, CNBG_3572, CNBG_3657, CNBG_4415, CNBG_4745, CNBG_4231, CNBG_5078, CNBG_5015, CNBG_4427, CNBG_5448, CNBG_4587, CNBG_5697, CNBG_1314, CNBG_2974, CNBG_3169, CNBG_3349, CNBG_3424, CNBG_5064, CNBG_5974, CNBG_9119, CNBG_9165, CNBG_9115 -> RNA Polymerase II Promoter Escape
CNBG_1348, CNBG_1760, CNBG_2063, CNBG_2668, CNBG_2645, CNBG_3657, CNBG_4415, CNBG_4745, CNBG_5078, CNBG_5015, CNBG_4587, CNBG_5697, CNBG_1314, CNBG_3349, CNBG_3424, CNBG_5064, CNBG_9165, CNBG_9115 -> Transcription factor TFIIH holo complex, and RNA polymerase II general transcription initiation factor activity
CNBG_1348, CNBG_2668, CNBG_2645, CNBG_4745, CNBG_5015, CNBG_5697, CNBG_3349, CNBG_3424, CNBG_5064, CNBG_9165, CNBG_9115 -> Transcription factor TFIIH holo complex
CNBG_1348, CNBG_2668, CNBG_4745, CNBG_3349, CNBG_5064, CNBG_9115 -> Transcription factor TFIIH core complex
CNBG_2645, CNBG_5015, CNBG_5697, CNBG_3424, CNBG_9165 -> Transcription factor TFIIK complex, and Transcription factor TFIIE complex
CNBG_1760, CNBG_2063, CNBG_3657, CNBG_4415, CNBG_5078, CNBG_4587 -> Transcription factor TFIIF complex, and Transcription factor TFIIA complex
CNBG_0233, CNBG_2323, CNBG_2405, CNBG_3427, CNBG_3572, CNBG_4231, CNBG_4427, CNBG_2974, CNBG_3169, CNBG_5974, CNBG_9119 -> Transcription factor TFIID complex
CNBG_2323, CNBG_3572, CNBG_4231, CNBG_2974, CNBG_3169, CNBG_9119 -> Transcription factor TFIID complex
CNBG_0038, CNBG_0243, CNBG_0040, CNBG_0760, CNBG_1953, CNBG_2093, CNBG_1307, CNBG_1642, CNBG_3335, CNBG_2557, CNBG_4217, CNBG_4572, CNBG_5177, CNBG_6115, CNBG_6102, CNBG_0749, CNBG_0864, CNBG_1614, CNBG_1924, CNBG_2764, CNBG_2794, CNBG_5994, CNBG_1141, CNBG_2681, CNBG_3141, CNBG_3381 -> RNA polymerase III complex, and RNA Polymerase I Transcription Initiation
CNBG_0243, CNBG_2093, CNBG_1307, CNBG_1642, CNBG_2557, CNBG_4217, CNBG_4572, CNBG_5177, CNBG_6102, CNBG_1614, CNBG_1924, CNBG_2764, CNBG_5994, CNBG_3381 -> RNA Polymerase III Transcription Initiation From Type 2 Promoter
CNBG_1307, CNBG_4217, CNBG_4572, CNBG_5177, CNBG_6102, CNBG_1924, CNBG_5994 -> RNA polymerase III complex
CNBG_0380, CNBG_0830, CNBG_1277, CNBG_2563, CNBG_1592, CNBG_1657, CNBG_3020, CNBG_3729, CNBG_0584, CNBG_4123, CNBG_5996, CNBG_6006 -> Mixed, incl. GTPase complex, and NRAGE signals death through JNK
CNBG_0038, CNBG_0040, CNBG_0760, CNBG_1953, CNBG_3335, CNBG_6115, CNBG_0749, CNBG_0864, CNBG_2794, CNBG_1141, CNBG_2681, CNBG_3141 -> RNA polymerase I complex
CNBG_0038, CNBG_0760, CNBG_1953, CNBG_6115, CNBG_0749, CNBG_1141, CNBG_3141 -> RNA polymerase I complex
CNBG_0380, CNBG_2563, CNBG_3020, CNBG_3729, CNBG_0584, CNBG_5996, CNBG_6006 -> Mixed, incl. Fungal G-protein, alpha subunit, and NRAGE signals death through JNK
